Organism: Leptospira fletcheri. Proteins placed by automatic annotation (unreviewed entries).

Member: tRNA (guanine(46)-N(7))-methyltransferase (EC 2.1.1.33). Genes: trmB (EHO60_05700, A0A4R9GI21)
  guanosine(46) in tRNA + S-adenosyl-L-methionine = N(7)-methylguanosine(46) in tRNA + S-adenosyl-L-homocysteine [RHEA:42708]

Pathway: N(7)-methylguanine-tRNA biosynthesis (trna modification) in Leptospira fletcheri.
